EMBL GEMs Roseivirga echinicomitans KMM 6058: Glutamate metabolism
Organism: Roseivirga echinicomitans KMM 6058
6 reactions and 7 genes.
The model file names no subsystems; reactions are grouped by the subsystem or pathway that their identifiers have in BiGG, VMH, KEGG or MetaCyc, so a group may be only a fragment of its pathway.

- L-Glutamine + H2O => L-Glutamate + Ammonium in the periplasm. Glutaminase (EC 6.3.5.5), encoded by WP_068414660.1.
- ATP + L-Glutamate + Ammonium => ADP + L-Glutamine + H+ + Phosphate in the cytosol. Glutamine synthetase (EC 6.3.1.2), encoded by WP_068415090.1.
- L-Glutamine + H2O => L-Glutamate + Ammonium in the cytosol. Glutaminase (EC 6.3.5.5), encoded by WP_068411989.1 or WP_068416696.1.
- L-Glutamate + H+ => 4-Aminobutanoate + CO2 in the cytosol. Glutamate Decarboxylase (EC 4.1.1.15), encoded by WP_068414051.1.
- L-Glutamate + H2O + Nicotinamide adenine dinucleotide => 2-Oxoglutarate + H+ + Nicotinamide adenine dinucleotide - reduced + Ammonium in the cytosol. Glutamate dehydrogenase  NAD (EC 1.4.1.4), encoded by WP_068409878.1.
- L-Glutamate + H2O + Nicotinamide adenine dinucleotide phosphate <=> 2-Oxoglutarate + H+ + Nicotinamide adenine dinucleotide phosphate - reduced + Ammonium in the cytosol. Glutamate dehydrogenase (NADP) (EC 1.4.1.4), encoded by WP_068409878.1 or WP_068414267.1.

Genes: WP_068415090.1, WP_068414051.1, WP_068409878.1, WP_068414267.1, WP_068411989.1, WP_068416696.1, WP_068414660.1